Lysine biosynthesis in Maridesulfovibrio salexigens DSM 2638

Genome GCF_000023445.1 (Thermodesulfobacteriota); 9 of 12 orthologous groups present.

- MetL1, Aspartate kinase (COG0527; EC 2.7.2.4): DESAL_RS10020 (WP_015851873.1, 412 aa)
  L-aspartate + ATP = 4-phospho-L-aspartate + ADP
- Asd, Aspartate-semialdehyde dehydrogenase (COG0136; EC 1.2.1.11): DESAL_RS11590 (WP_015852173.1, 342 aa)
  L-aspartate 4-semialdehyde + phosphate + NADP(+) = 4-phospho-L-aspartate + NADPH + H(+)
- DapA, 4-hydroxy-tetrahydrodipicolinate synthase (COG0329; EC 4.3.3.7): DESAL_RS07960 (WP_015851468.1, 292 aa)
  L-aspartate 4-semialdehyde + pyruvate = (2S,4S)-4-hydroxy-2,3,4,5-tetrahydrodipicolinate + H2O + H(+)
- DapB, 4-hydroxy-tetrahydrodipicolinate reductase (COG0289; EC 1.17.1.8): DESAL_RS09200 (WP_015851715.1, 260 aa)
  (1) (S)-2,3,4,5-tetrahydrodipicolinate + NAD(+) + H2O = (2S,4S)-4-hydroxy-2,3,4,5-tetrahydrodipicolinate + NADH + H(+). (2) (S)-2,3,4,5-tetrahydrodipicolinate + NADP(+) + H2O = (2S,4S)-4-hydroxy-2,3,4,5-tetrahydrodipicolinate + NADPH + H(+)
- AbgB, N-acetyldiaminopimelate deacetylase (COG1473; EC 3.5.1.47): DESAL_RS09770 (WP_015851823.1, 417 aa), DESAL_RS13020 (WP_015852454.1, 381 aa)
  N-acetyl-(2S,6S)-2,6-diaminopimelate + H2O = (2S,6S)-2,6-diaminopimelate + acetate
- DapF, Diaminopimelate epimerase (COG0253; EC 5.1.1.7): DESAL_RS18875 (WP_049760038.1, 104 aa), DESAL_RS18885 (WP_015853569.1, 281 aa)
  (2S,6S)-2,6-diaminopimelate = meso-2,6-diaminopimelate
- LysA, Diaminopimelate decarboxylase (COG0019; EC 4.1.1.20): DESAL_RS09835 (WP_015851836.1, 412 aa)
  meso-2,6-diaminopimelate + H(+) = L-lysine + CO2
- ARO8, 2-aminoadipate aminotransferase (COG1167; EC 2.6.1.39): DESAL_RS07390 (WP_015851353.1, 396 aa), DESAL_RS16350 (WP_015853082.1, 476 aa), DESAL_RS19070 (WP_015853606.1, 490 aa)
  L-2-aminoadipate + 2-oxoglutarate = 2-oxoadipate + L-glutamate
- LysX, LysW-2-aminoadipate ligase (COG0189; EC 6.3.2.43): DESAL_RS03670 (WP_015850615.1, 301 aa), DESAL_RS14250 (WP_015852681.1, 312 aa), DESAL_RS14710 (WP_015852772.1, 663 aa), DESAL_RS15700 (WP_015852956.1, 291 aa)
  [amino-group carrier protein]-C-terminal-L-glutamate + L-2-aminoadipate + ATP = [amino-group carrier protein]-C-terminal-N-(1,4-dicarboxybutan-1-yl)-L-glutamine + ADP + phosphate + H(+)
Not found in this genome: DapD (COG2171), Lys2b (COG3320), Saccharopine reductase (COG1748)
